Organism: Miscanthus sinensis
Source: MapMan bin assignment (PLAZA 5.0)

Genes assigned to this bin (2):
- Misin03G115200
- Misin04G136100

MapMan bin: Protein biosynthesis > ribosome biogenesis > ribosome assembly > ribosomal protein arginine N-methyltransferase (PRMT3)
Identifier: 17.1.4.1
Parent bin: Protein biosynthesis > ribosome biogenesis > ribosome assembly
